AMP biosynthesis via salvage pathway in Weissella coleopterorum

Class: Purine metabolism. Proteins placed by automatic annotation (unreviewed entries).

Sub-pathway: AMP from ADP
Step 1 of 1: adenylate kinase (EC 2.7.4.3). Genes: adk (G7084_02175, A0A6G8AZ04)
  AMP + ATP = 2 ADP [RHEA:12973]

Sub-pathway: AMP from adenine
Step 1 of 1: adenine phosphoribosyltransferase (EC 2.4.2.7). Genes: apt (G7084_05975, A0A6G8B0Y0)
  AMP + diphosphate = 5-phospho-alpha-D-ribose 1-diphosphate + adenine [RHEA:16609]
